Organism: Aegilops tauschii
Source: MapMan bin assignment (PLAZA 5.0)

Genes assigned to this bin (1):
- AET6Gv20686600

MapMan bin: Lipid metabolism > sphingolipid biosynthesis > ketosphinganine reductase (TSC10)
Identifier: 5.4.3
Parent bin: Lipid metabolism > sphingolipid biosynthesis
